Glycogen biosynthesis in Paenibacillus methanolicus

Class: Glycan biosynthesis. Proteins placed by automatic annotation (unreviewed entries).

Member: glucose-1-phosphate adenylyltransferase (EC 2.7.7.27). Genes: glgC (BCM02_108376, A0A5S5BZV3)
  alpha-D-glucose 1-phosphate + ATP + H(+) = ADP-alpha-D-glucose + diphosphate [RHEA:12120]
Member: starch synthase (EC 2.4.1.21). Genes: glgA (BCM02_108374, A0A5S5C0L1)
  [(1->4)-alpha-D-glucosyl](n) + ADP-alpha-D-glucose = [(1->4)-alpha-D-glucosyl](n+1) + ADP + H(+) [RHEA:18189]
Other members. Genes: glgB (BCM02_108377, A0A5S5C2L8)
